TRNA-queuosine biosynthesis in Colwellia chukchiensis

Class: tRNA modification. Proteins placed by automatic annotation (unreviewed entries).

Member: preQ1 synthase (EC 1.7.1.13). Genes: queF (SAMN05216262_10371, A0A1H7K9R3)
  7-aminomethyl-7-carbaguanine + 2 NADP(+) = 7-cyano-7-carbaguanine + 2 NADPH + 3 H(+) [RHEA:13409]
Member: tRNA-guanosine(34) preQ1 transglycosylase (EC 2.4.2.29). Genes: tgt (SAMN05216262_10179, A0A1H7GA59)
  7-aminomethyl-7-carbaguanine + guanosine(34) in tRNA = 7-aminomethyl-7-carbaguanosine(34) in tRNA + guanine [RHEA:24104]
Member: S-adenosylmethionine:tRNA ribosyltransferase-isomerase (EC 2.4.99.17). Genes: queA (SAMN05216262_10180, A0A1H7G320)
  7-aminomethyl-7-carbaguanosine(34) in tRNA + S-adenosyl-L-methionine = epoxyqueuosine(34) in tRNA + adenine + L-methionine + 2 H(+) [RHEA:32155]
Member: epoxyqueuosine reductase (EC 1.17.99.6). Genes: queG (SAMN05216262_12334, A0A1H7T7Y4)
  epoxyqueuosine(34) in tRNA + AH2 = queuosine(34) in tRNA + A + H2O [RHEA:32159]
